EMBL GEMs Thioalkalivibrio denitrificans ALJD: Transport, Outer Membrane
Organism: Thioalkalivibrio denitrificans ALJD
21 reactions and 15 genes.
The model file names no subsystems; reactions are grouped by the subsystem or pathway that their identifiers have in BiGG, VMH, KEGG or MetaCyc, so a group may be only a fragment of its pathway.

- 3-Methylbutanoic acid [extracellular space] <-> 3-Methylbutanoic acid [periplasm]. 3-methylbutanoic acid transport via diffusion (extracellular to periplasm), encoded by WP_077277355.1 or WP_077277523.1.
- 4-Hydroxybenzoate [extracellular space] <-> 4-Hydroxybenzoate [periplasm]. 4-Hydroxybenzoate transport (extracellular), encoded by WP_077277355.1 or WP_077277523.1.
- Arsenate [extracellular space] <-> Arsenate [periplasm]. Arsenate transporter (extracellular to periplasm), encoded by WP_077277355.1 or WP_077277523.1.
- Dodecanoate (n-C12:0) [extracellular space] -> Dodecanoate (n-C12:0) [periplasm]. Fatty acid (dodecanoate) transport via facilitated irreversible diffusion (extracellular to periplasm), encoded by WP_077277247.1.
- Fe-enterobactin [extracellular space] + H+ [periplasm] -> H+ [cytosol] + Fe-enterobactin [periplasm]. Fe-enterobactin transport via ton system (extracellular), no gene assigned.
- Guanine [extracellular space] <-> Guanine [periplasm]. Guanine transport via diffusion (extracellular to periplasm), encoded by WP_077277355.1 or WP_077277523.1.
- Hexadecanoate (n-C16:0) [extracellular space] -> Hexadecanoate (n-C16:0) [periplasm]. Hexadecanoate transport via facilitated irreversible diffusion (extracellular to periplasm), encoded by WP_077277247.1.
- Hexadecenoate (n-C16:1) [extracellular space] -> Hexadecenoate (n-C16:1) [periplasm]. Hexadecenoate transport via facilitated irreversible diffusion (extracellular to periplasm), encoded by WP_077277247.1.
- 4-Hydroxyphenylacetate [extracellular space] <-> 4-Hydroxyphenylacetate [periplasm]. 4-hydroxyphenylacetate transport via diffusion (extracellular to periplasm), encoded by WP_077279066.1.
- Isobutyrate [extracellular space] <-> Isobutyrate [periplasm]. Isobutyrate transport via diffusion (extracellular to periplasm), encoded by WP_077277355.1 or WP_077277523.1.
- KDO(2)-lipid IV(A) [periplasm] -> KDO(2)-lipid IV(A) [extracellular space]. KDO(2)-lipid IV A transport via vector (periplasm to extracellular), no gene assigned.
- Octadecanoate (n-C18:0) [extracellular space] -> Octadecanoate (n-C18:0) [periplasm]. Octadecanoate transport via facilitated irreversible diffusion (extracellular to periplasm), encoded by WP_077277247.1.
- Octadecenoate (n-C18:1) [extracellular space] -> Octadecenoate (n-C18:1) [periplasm]. Octadecenoate (n-C18:1) transport via facilitated irreversible diffusion (extracellular to periplasm), encoded by WP_077277247.1.
- H+ [periplasm] + Salmochelin-S4-Fe-III [extracellular space] -> H+ [cytosol] + Salmochelin-S4-Fe-III [periplasm]. Salmochelin S4 Fe III transport via ton system extracellular, encoded by (WP_077278339.1 and WP_077280233.1 and WP_077280235.1 and WP_077280237.1) or (WP_077278339.1 and WP_077280233.1 and WP_077280235.1 and WP_077280261.1).
- Toluene [extracellular space] <-> Toluene [periplasm]. Toluene  outer membrane porin transport, encoded by WP_077277355.1 or WP_077277523.1 or WP_077279946.1.
- Tetradecanoate (n-C14:0) [extracellular space] -> Tetradecanoate (n-C14:0) [periplasm]. Tetradecanoate transport via facilitated irreversible diffusion (extracellular to periplasm), encoded by WP_077277247.1.
- Tetradecenoate (n-C14:1) [extracellular space] -> Tetradecenoate (n-C14:1) [periplasm]. Tetradecenoate transport via facilitated irreversible diffusion (extracellular to periplasm), encoded by WP_077277247.1.
- Novobiocin [extracellular space] <-> Novobiocin [periplasm]. Novobiocin transport via diffusion (extracellular to periplasm), spontaneous (no gene).
- H+ [periplasm] + Novobiocin [periplasm] -> H+ [cytosol] + Novobiocin [extracellular space]. Novobiocin transport via TolC system, encoded by (WP_077278647.1 and WP_077279272.1 and WP_077280001.1) or (WP_077278876.1 and WP_077279272.1 and WP_077280001.1) or (WP_077279170.1 and WP_077279272.1 and WP_077280001.1).
- Rifampin [extracellular space] <-> Rifampin [periplasm]. Rifampin transport via diffusion (extracellular to periplasm), spontaneous (no gene).
- H+ [periplasm] + Rifampin [periplasm] -> H+ [cytosol] + Rifampin [extracellular space]. Rifampin transport via TolC system, encoded by (WP_077278647.1 and WP_077279272.1 and WP_077280001.1) or (WP_077278876.1 and WP_077279272.1 and WP_077280001.1) or (WP_077279170.1 and WP_077279272.1 and WP_077280001.1).